superpathway of guanosine nucleotides de novo biosynthesis I

Organism: Olea europaea var. sylvestris
Source: Oeuropaea_sylvestrisCyc enzyme list, placed on PMN pathways by enzyme name (computationally predicted pathway/genome database)

Identifier: PWY-7228
Pathway class: Purine Nucleotide De Novo Biosynthesis
Sub-pathways: guanosine deoxyribonucleotides de novo biosynthesis I; guanosine ribonucleotides de novo biosynthesis
Linked pathways: IMP -> Inosine-5'-phosphate Biosynthesis
Evidence in the reference record: computational

Reactions in order:
[guanosine ribonucleotides de novo biosynthesis]
1. IMP + H2O + NAD+ <=> XMP + NADH + H+ (EC 1.1.1.205; IMP-DEHYDROG-RXN)
   enzyme: inosine 5'-monophosphate dehydrogenase, encoded by Oeu033076.1, Oeu019711.2
2. XMP + H2O + L-glutamine + ATP => 2 H+ + L-glutamate + GMP + diphosphate + AMP (EC 6.3.5.2; GMP-SYN-GLUT-RXN)
   enzyme: xanthosine-5'-phosphate:L-glutamine amido-ligase (AMP-forming), encoded by Oeu009150.1, Oeu019186.1
3. ATP + GMP <=> ADP + GDP (EC 2.7.4.8; GUANYL-KIN-RXN)
   enzyme: guanylate kinase, encoded by Oeu008130.1, Oeu033152.2, Oeu023656.1, Oeu037674.1
4. ATP + GDP => ADP + GTP (EC 2.7.4.6; GDPKIN-RXN)
   no enzyme is linked to this step in the database
[guanosine deoxyribonucleotides de novo biosynthesis I]
5. GDP + a reduced thioredoxin => dGDP + an oxidized thioredoxin + H2O (EC 1.17.4.1; GDPREDUCT-RXN)
   enzyme: ribonucleoside-diphosphate reductase, encoded by Oeu001985.1, Oeu010300.3, Oeu054928.5, Oeu005096.1, Oeu028348.1, Oeu011751.1, Oeu056665.1, Oeu015840.1
6. ATP + dGDP => ADP + dGTP (EC 2.7.4.6; DGDPKIN-RXN)
   no enzyme is linked to this step in the database

Genes (16): Oeu033076.1, Oeu019711.2, Oeu009150.1, Oeu019186.1, Oeu008130.1, Oeu033152.2, Oeu023656.1, Oeu037674.1, Oeu001985.1, Oeu010300.3, Oeu054928.5, Oeu005096.1, Oeu028348.1, Oeu011751.1, Oeu056665.1, Oeu015840.1
